Glycine biosynthesis in Sutterella megalosphaeroides

Class: Amino-acid biosynthesis. Proteins placed by automatic annotation (unreviewed entries).

Sub-pathway: glycine from L-serine
Step 1 of 1: glycine hydroxymethyltransferase (EC 2.1.2.1). Genes: glyA1 (SUTMEG_03680, A0A2Z6IA50)
  (6R)-5,10-methylene-5,6,7,8-tetrahydrofolate + glycine + H2O = (6S)-5,6,7,8-tetrahydrofolate + L-serine [RHEA:15481]
